A KEGG organism pathway
Organism: Leptospira mayottensis (Prokaryotes > Bacteria > Spirochaetota > Leptospira)
Projected from a reference pathway through KEGG orthologs, so not all of it need apply to this organism.

[Reaction sequence 1]
Step 1: GTP => Formamidopyrimidine nucleoside triphosphate. GTP + H2O <=> Formamidopyrimidine nucleoside triphosphate (R00428, EC 3.5.4.16). Catalysed by GTP cyclohydrolase IA: folE (DPV73_05855).
Step 2: Formamidopyrimidine nucleoside triphosphate => 2,5-Diaminopyrimidine nucleoside triphosphate. Formamidopyrimidine nucleoside triphosphate + H2O <=> 2,5-Diaminopyrimidine nucleoside triphosphate + Formate (R05046, EC 3.5.4.16). Catalysed by GTP cyclohydrolase IA: folE.
Step 3: 2,5-Diaminopyrimidine nucleoside triphosphate <=> 2,5-Diamino-6-(5'-triphosphoryl-3',4'-trihydroxy-2'-oxopentyl)-amino-4-oxopyrimidine (R05048, EC 3.5.4.16). Catalysed by GTP cyclohydrolase IA: folE.
Step 4: 2,5-Diamino-6-(5'-triphosphoryl-3',4'-trihydroxy-2'-oxopentyl)-amino-4-oxopyrimidine => 7,8-Dihydroneopterin 3'-triphosphate. 7,8-Dihydroneopterin 3'-triphosphate + H2O <=> 2,5-Diamino-6-(5'-triphosphoryl-3',4'-trihydroxy-2'-oxopentyl)-amino-4-oxopyrimidine (R04639, EC 3.5.4.16). Catalysed by GTP cyclohydrolase IA: folE.
Step 5: 7,8-Dihydroneopterin 3'-triphosphate => 6-Carboxy-5,6,7,8-tetrahydropterin. 7,8-Dihydroneopterin 3'-triphosphate + H2O <=> 6-Carboxy-5,6,7,8-tetrahydropterin + Acetaldehyde + Triphosphate (R09959, EC 4.1.2.50). Catalysed by 6-pyruvoyltetrahydropterin/6-carboxytetrahydropterin synthase: queD (DPV73_07130), DPV73_16370.
Step 6: 6-Carboxy-5,6,7,8-tetrahydropterin => 7-Carboxy-7-carbaguanine. 6-Carboxy-5,6,7,8-tetrahydropterin <=> 7-Carboxy-7-carbaguanine + Ammonia (R10002, EC 4.3.99.3). Catalysed by 7-carboxy-7-deazaguanine synthase: DPV73_04210.
Step 7: 7-Carboxy-7-carbaguanine => 7-Cyano-7-carbaguanine. 2 ATP + Ammonia + 7-Carboxy-7-carbaguanine <=> 2 AMP + 2 Diphosphate + 7-Cyano-7-carbaguanine (R09978, EC 6.3.4.20). Catalysed by 7-cyano-7-deazaguanine synthase: queC (DPV73_07125).
Step 8: 7-Cyano-7-carbaguanine => 7-Aminomethyl-7-carbaguanine. 7-Aminomethyl-7-carbaguanine + 2 NADP+ <=> 7-Cyano-7-carbaguanine + 2 NADPH + 2 H+ (R07605, EC 1.7.1.13). Catalysed by 7-cyano-7-deazaguanine reductase: DPV73_13420.

[Reaction sequence 2 (genes listed for only part of it)]
Step 1: GTP => Formamidopyrimidine nucleoside triphosphate. Reaction R00428 (folE), as in step 1 of reaction sequence 1.
Step 2: Formamidopyrimidine nucleoside triphosphate => 2,5-Diaminopyrimidine nucleoside triphosphate. Reaction R05046 (folE), as in step 2 of reaction sequence 1.
Step 3: 2,5-Diaminopyrimidine nucleoside triphosphate => 2,5-Diamino-6-(5'-triphosphoryl-3',4'-trihydroxy-2'-oxopentyl)-amino-4-oxopyrimidine. Reaction R05048 (folE), as in step 3 of reaction sequence 1.
Step 4: 2,5-Diamino-6-(5'-triphosphoryl-3',4'-trihydroxy-2'-oxopentyl)-amino-4-oxopyrimidine => 7,8-Dihydroneopterin 3'-triphosphate. Reaction R04639 (folE), as in step 4 of reaction sequence 1.
Step 5: 7,8-Dihydroneopterin 3'-triphosphate => Dihydroneopterin phosphate. Reaction R04638. No gene is listed for this step.
Step 6: Dihydroneopterin phosphate => 7,8-Dihydroneopterin. Reaction R04621. No gene is listed for this step.
- Alternative to steps 5-6: 7,8-Dihydroneopterin 3'-triphosphate => 7,8-Dihydroneopterin. 7,8-Dihydroneopterin 3'-triphosphate + 3 H2O <=> 7,8-Dihydroneopterin + 3 Orthophosphate (R04620, EC 3.1.3.1). Catalysed by alkaline phosphatase D: DPV73_05955.
Step 7: 7,8-Dihydroneopterin => 6-(Hydroxymethyl)-7,8-dihydropterin. Reaction R03504. No gene is listed for this step.
Step 8: 6-(Hydroxymethyl)-7,8-dihydropterin => 6-Hydroxymethyl-7,8-dihydropterin diphosphate. ATP + 6-(Hydroxymethyl)-7,8-dihydropterin <=> AMP + 6-Hydroxymethyl-7,8-dihydropterin diphosphate (R03503, EC 2.7.6.3). Catalysed by 2-amino-4-hydroxy-6-hydroxymethyldihydropteridine diphosphokinase: folK (DPV73_03440).
Step 9: From the product of step 7: 6-(Hydroxymethyl)-7,8-dihydropterin => Dihydropteroate. 6-(Hydroxymethyl)-7,8-dihydropterin + 4-Aminobenzoate <=> Dihydropteroate + H2O (R03066, EC 2.5.1.15). Catalysed by dihydropteroate synthase type 2: folP (DPV73_05230).
Step 10: From the product of step 8: 6-Hydroxymethyl-7,8-dihydropterin diphosphate => Dihydropteroate. 6-Hydroxymethyl-7,8-dihydropterin diphosphate + 4-Aminobenzoate <=> Diphosphate + Dihydropteroate (R03067, EC 2.5.1.15). Catalysed by dihydropteroate synthase type 2: folP.
Step 11: Dihydropteroate => Dihydrofolate. ATP + Dihydropteroate + L-Glutamate <=> ADP + Orthophosphate + Dihydrofolate (R02237, EC 6.3.2.12, 6.3.2.17). Catalysed by dihydrofolate synthase / folylpolyglutamate synthase: DPV73_00840.
Step 12: Dihydrofolate <=> Tetrahydrofolate. Reaction R00936 or R00939. No gene is listed for this step.

[Further reactions]
- GTP => 2,5-Diamino-6-(5-phospho-D-ribosylamino)pyrimidin-4(3H)-one. GTP + 4 H2O <=> Formate + 2,5-Diamino-6-(5-phospho-D-ribosylamino)pyrimidin-4(3H)-one + 2 Orthophosphate (R00425, EC 3.5.4.25). Catalysed by 3,4-dihydroxy 2-butanone 4-phosphate synthase / GTP cyclohydrolase II: DPV73_17295.
- 7,8-Dihydroneopterin 3'-triphosphate => 6-Pyruvoyltetrahydropterin. 7,8-Dihydroneopterin 3'-triphosphate <=> 6-Pyruvoyltetrahydropterin + Triphosphate (R04286, EC 4.2.3.12). Catalysed by 6-pyruvoyltetrahydropterin/6-carboxytetrahydropterin synthase: queD, DPV73_16370.
- Tetrahydrofolate <=> THF-L-glutamate. ATP + Tetrahydrofolate + L-Glutamate <=> ADP + Orthophosphate + THF-L-glutamate (R00942, EC 6.3.2.17). Catalysed by dihydrofolate synthase / folylpolyglutamate synthase: DPV73_00840.
- 4a-Hydroxytetrahydrobiopterin => Dihydrobiopterin. 4a-Hydroxytetrahydrobiopterin <=> Dihydrobiopterin + H2O (R04734, EC 4.2.1.96). Catalysed by 4a-hydroxytetrahydrobiopterin dehydratase: DPV73_19340.
- Chorismate => 4-Amino-4-deoxychorismate. Chorismate + L-Glutamine <=> 4-Amino-4-deoxychorismate + L-Glutamate (R01716, EC 2.6.1.85). Catalysed by para-aminobenzoate synthetase / 4-amino-4-deoxychorismate lyase: pabB (DPV73_04995).
- 4-Amino-4-deoxychorismate => 4-Aminobenzoate. 4-Amino-4-deoxychorismate <=> 4-Aminobenzoate + Pyruvate (R05553, EC 4.1.3.38). Catalysed by para-aminobenzoate synthetase / 4-amino-4-deoxychorismate lyase: pabB.
- THF-polyglutamate <=> THF-polyglutamate. ATP + THF-polyglutamate(n) + L-Glutamate <=> ADP + Orthophosphate + THF-polyglutamate(n+1) (R04241, EC 6.3.2.17). Catalysed by dihydrofolate synthase / folylpolyglutamate synthase: DPV73_00840.

Name of this pathway: Folate biosynthesis - Leptospira mayottensis
KEGG pathway lmay00790
Class: Metabolism > Metabolism of cofactors and vitamins

[Modules complete in this genome]
- PreQ1 biosynthesis, GTP => 7-Aminomethyl-7-deazaguanine (M00988)
